MapMan bin: Cell cycle organisation > DNA replication > elongation > single-stranded-DNA binding RPA complex > component RPA2
Species: Actinidia chinensis
Database: MapMan bin assignment (PLAZA 5.0)
Identifier: 13.2.3.5.2
Parent bin: Cell cycle organisation > DNA replication > elongation > single-stranded-DNA binding RPA complex

Genes assigned to this bin (3):
- Actinidia18150
- Actinidia14753
- Actinidia17316
